Lactococcus cremoris B26

Carbohydrate-active enzymes of this genome, by CAZy family (locus or protein name [GenBank protein]).
Taxonomy ID: 1359
Lineage: cellular organisms; Bacteria; Bacillati; Bacillota; Bacilli; Lactobacillales; Streptococcaceae; Lactococcus
Glycoside Hydrolases (GH) in 32 proteins; GlycosylTransferases (GT) in 31 proteins; Carbohydrate Esterases (CE) in 6 proteins; Auxiliary Activitys (AA) in 1 proteins; Carbohydrate-Binding Modules (CBM) in 7 proteins

GH1
  LLB26_0166 [QRZ29003.1]
  LLB26_0428 [QRZ29250.1]
  LLB26_1448 [QRZ30233.1]
  LLB26_1574 [QRZ30355.1]
  LLB26_0797 [QRZ29603.1]
  LLB26_1314 [QRZ30104.1]
  LLB26_1371 [QRZ30160.1]
  LLB26_pC17 [QRZ31098.1]
GH3
  LLB26_0496 [QRZ29316.1]
GH5
  LLB26_1139 [QRZ29937.1]
GH8
  LLB26_1272 [QRZ30064.1]
GH11
  LLB26_1407 [QRZ30195.1]
GH13
  LLB26_0662 [QRZ29475.1]
  LLB26_1584 [QRZ30363.1]
GH18+CBM5
  LLB26_1854 [QRZ30626.1]
GH18+CBM5+CBM5
  LLB26_pD26 [QRZ31157.1]
GH23
  LLB26_0574 [QRZ29390.1]
GH25
  LLB26_0211 [QRZ29046.1]
  LLB26_1106 [QRZ29905.1]
GH43+CBM91
  LLB26_1140 [QRZ29938.1]
GH65
  LLB26_1580 [QRZ30361.1]
  LLB26_0440 [QRZ29261.1]
GH73
  LLB26_1339 (fragment) [QRZ30128.1]
  LLB26_1827 [QRZ30599.1]
  LLB26_1340 (fragment) [QRZ30129.1]
GH73+CBM50+CBM50+CBM50
  LLB26_0264 [QRZ29094.1]
  LLB26_0513 [QRZ29333.1]
GH170
  LLB26_0162 [QRZ28999.1]
  LLB26_1094 [QRZ29893.1]
GHnc
  LLB26_pB10 [QRZ31031.1]
GT2
  LLB26_0202 [QRZ29037.1]
  LLB26_0200 [QRZ29035.1]
  LLB26_0203 [QRZ29038.1]
  LLB26_0191 [QRZ29027.1]
  LLB26_0204 [QRZ29039.1]
  LLB26_0083 (fragment) [QRZ28922.1]
  LLB26_1979 [QRZ30742.1]
  LLB26_1985 [QRZ30747.1]
  LLB26_1986 [QRZ30748.1]
  LLB26_1112 [QRZ29911.1]
  LLB26_0871 [QRZ29672.1]
  LLB26_1012 [QRZ29812.1]
  LLB26_1795 [QRZ30567.1]
GT4
  LLB26_0190 [QRZ29026.1]
  LLB26_0197 [QRZ29032.1]
  LLB26_2053 [QRZ30813.1]
  LLB26_2052 [QRZ30812.1]
  LLB26_0824 (fragment) [QRZ29629.1]
GT5
  LLB26_0660 [QRZ29474.1]
GT11
  LLB26_1984 [QRZ30746.1]
GT28
  LLB26_1485 [QRZ30270.1]
GT51
  LLB26_0515 [QRZ29335.1]
  LLB26_0391 [QRZ29215.1]
  LLB26_2025 [QRZ30786.1]
GT101
  LLB26_0829 [QRZ29634.1]
GT111+GT8
  LLB26_0921 [QRZ29721.1]
GT119
  LLB26_0631 [QRZ29447.1]
  LLB26_0895 [QRZ29696.1]
GTnc
  LLB26_0198 [QRZ29033.1]
  LLB26_0199 (fragment) [QRZ29034.1]
CE4
  LLB26_0280 [QRZ29109.1]
  LLB26_0645 [QRZ29460.1]
  LLB26_1271 [QRZ30063.1]
CE7
  LLB26_1321 (fragment) [QRZ30110.1]
CE9
  LLB26_1299 [QRZ30089.1]
CE20
  LLB26_1276 (fragment) [QRZ30067.1]
AA10
  LLB26_1855 [QRZ30627.1]
CBM34+GH13
  LLB26_1585 [QRZ30364.1]
CBM48+GH13
  LLB26_0127 [QRZ28965.1]